Organism: Marchantia polymorpha
Source: MapMan bin assignment (PLAZA 5.0)

Guanylyltransferase (1):
Mapoly0167s0023

MapMan bin: RNA processing > RNA modification > histidine-tRNA maturation
Identifier: 16.5.10
Parent bin: RNA processing > RNA modification
Child terms with annotated genes: RNA processing > RNA modification > histidine-tRNA maturation > histidine-tRNA guanylyltransferase (ICA) (1)
